L-arginine biosynthesis in Ophiophagus hannah

Class: Amino-acid biosynthesis. Proteins placed by automatic annotation (unreviewed entries).

Other members. Genes: Ass1 (L345_13178, V8NHQ6)
